Methane metabolism in unclassified Lachnospiraceae (metagenomic species pangenome msp_1617)
Subsystem of Gut microbiome atlas model msp_1617, a genome-scale metabolic model of unclassified Lachnospiraceae (metagenomic species pangenome msp_1617). It holds 7 reactions.
The model file names no subsystems; reactions are grouped by the subsystem or pathway that their identifiers have in BiGG, VMH, KEGG or MetaCyc, so a group may be only a fragment of its pathway.

1. Hydrogen:(acceptor) oxidoreductase, EC 1.12.98.1
   Coenzyme F420 + H2 → Reduced coenzyme F420  (cytosol)

2. rxn07849, EC 1.2.99.5
   H2O + Formylmethanofuran ⇌ Formate + Methanofuran  (cytosol)

3. rxn11858, EC 4.1.3.-
   H2O + Acetyl-CoA + 2-Oxoadipate → CoA + H+ + (R)-(homo)2citrate  (cytosol)

4. rxn11859, EC 4.1.3.-
   H2O + Acetyl-CoA + 2-Oxopimelate → CoA + H+ + (R)-(homo)3citrate  (cytosol)

5. ATP:D-fructose-6-phosphate 1-phosphotransferase, EC 2.7.1.11
   ATP + D-fructose-6-phosphate → ADP + D-fructose-1,6-bisphosphate  (cytosol)

6. D-Fructose-1,6-bisphosphate 1-phosphohydrolase, EC 3.1.3.11
   H2O + D-fructose-1,6-bisphosphate → Phosphate + H+ + D-fructose-6-phosphate  (cytosol)

7. D-Fructose-1,6-bisphosphate D-glyceraldehyde-3-phosphate-lyase, EC 4.1.2.13
   D-fructose-1,6-bisphosphate ⇌ Glycerone-phosphate + Glyceraldehyde3-phosphate  (cytosol)